A KEGG organism pathway
Organism: Frischella perrara (Prokaryotes > Bacteria > other Gammaproteobacteria > Frischella)
The steps and any description are KEGG's general ones. This genome's genes are matched to them by orthology.

[Genes]
- FPB0191_00777: ribosomal protein S1 [K02945]
- FPB0191_02113: ribosomal protein S2, bacterial type [K02967]
- FPB0191_00163: SSU ribosomal protein S3P [K02982]
- FPB0191_00181: SSU ribosomal protein S4P [K02986]
- FPB0191_00174: ribosomal protein S5, bacterial/organelle type [K02988]
- FPB0191_00363: ribosomal protein S6 [K02990]
- FPB0191_01979: SSU ribosomal protein S7P [K02992]
- FPB0191_00171: Ribosomal protein S8 [K02994]
- FPB0191_01694: SSU ribosomal protein S9P [K02996]
- FPB0191_00156: SSU ribosomal protein S10P [K02946]
- FPB0191_00180: SSU ribosomal protein S11P [K02948]
- FPB0191_01978: ribosomal protein S12, bacterial/organelle [K02950]
- FPB0191_00179: 30S ribosomal protein S13 [K02952]
- FPB0191_00170: Ribosomal protein S14 [K02954]
- FPB0191_00496: SSU ribosomal protein S15P [K02956]
- FPB0191_00523: ribosomal protein S16 [K02959]
- FPB0191_00166: 30S ribosomal protein S17 [K02961]
- FPB0191_00365: SSU ribosomal protein S18P [K02963]
- FPB0191_00161: ribosomal protein S19, bacterial/organelle [K02965]
- FPB0191_02251: ribosomal protein S20 [K02968]
- FPB0191_00386: ribosomal protein S21 [K02970]
- FPB0191_02024: ribosomal protein L1 [K02863]
- FPB0191_00160: ribosomal protein L2, bacterial/organellar [K02886]
- FPB0191_00157: 50S ribosomal protein L3, bacterial [K02906]
- FPB0191_00158: LSU ribosomal protein L4P [K02926]
- FPB0191_00169: LSU ribosomal protein L5P [K02931]
- FPB0191_00172: LSU ribosomal protein L6P [K02933]
- FPB0191_02022: LSU ribosomal protein L12P [K02935]
- FPB0191_00366: LSU ribosomal protein L9P [K02939]
- FPB0191_02023: LSU ribosomal protein L10P [K02864]
- FPB0191_02025: LSU ribosomal protein L11P [K02867]
- FPB0191_01695: LSU ribosomal protein L13P [K02871]
- FPB0191_00167: LSU ribosomal protein L14P [K02874]
- FPB0191_00176: ribosomal protein L15, bacterial/organelle [K02876]
- FPB0191_00164: LSU ribosomal protein L16P [K02878]
- FPB0191_00183: LSU ribosomal protein L17P [K02879]
- FPB0191_00173: ribosomal protein L18, bacterial type [K02881]
- FPB0191_00526: LSU ribosomal protein L19P [K02884]
- FPB0191_00766: ribosomal protein L20 [K02887]
- FPB0191_00097: LSU ribosomal protein L21P [K02888]
- FPB0191_00162: LSU ribosomal protein L22P [K02890]
- FPB0191_00159: Ribosomal protein L23 [K02892]
- FPB0191_00168: LSU ribosomal protein L24P [K02895]
- FPB0191_00692: LSU ribosomal protein L25P [K02897]
- FPB0191_00098: ribosomal protein L27 [K02899]
- FPB0191_00189: LSU ribosomal protein L28P [K02902]
- FPB0191_00165: ribosomal protein L29 [K02904]
- FPB0191_00175: ribosomal protein L30, bacterial/organelle [K02907]
- FPB0191_00204: ribosomal protein L31 [K02909]
- FPB0191_00233: ribosomal protein L32 [K02911]
- FPB0191_00190: ribosomal protein L33, bacterial type [K02913]
- FPB0191_01469: LSU ribosomal protein L34P [K02914]
- FPB0191_00765: ribosomal protein L35 [K02916]
- FPB0191_r00118: 16S ribosomal RNA [K01977]
- FPB0191_r00292: 5S ribosomal RNA [K01977]
- FPB0191_r02126: 16S ribosomal RNA [K01977]
- FPB0191_r00217: 16S ribosomal RNA [K01977]
- FPB0191_r00122: 23S ribosomal RNA [K01980]
- FPB0191_r00219: 23S ribosomal RNA [K01980]
- FPB0191_r00294: 23S ribosomal RNA [K01980]
- FPB0191_r02124: 23S ribosomal RNA [K01980]
- FPB0191_r00124: 5S ribosomal RNA [K01985]
- FPB0191_r00221: 5S ribosomal RNA [K01985]
- FPB0191_r02123: 5S ribosomal RNA [K01985]
- FPB0191_r00296: 5S ribosomal RNA [K01985]
- FPB0191_r00125: 5S ribosomal RNA [K01985]

This pathway is Ribosome - Frischella perrara.
KEGG pathway fpp03010
Class: Genetic Information Processing > Translation
